Fatty acid synthesis in Pseudophaeobacter leonis 306
Subsystem of EMBL GEMs Pseudophaeobacter leonis 306, a genome-scale metabolic model of Pseudophaeobacter leonis 306. It holds 3 reactions and 2 genes.
The model file names no subsystems; reactions are grouped by the subsystem or pathway that their identifiers have in BiGG, VMH, KEGG or MetaCyc, so a group may be only a fragment of its pathway.

- Acetyl-CoA + 23 H+ + 8 Malonyl-CoA + 16 NADPH -> 8 CO2 + 9 CoA + 7 H2O + 16 NADP+ + Octadecanoate (n-C18:0) in the cytosol. B-ketoacyl synthetase (octadecanoate) (EC 2.3.1.41), encoded by WP_083098227.1 and WP_083098621.1.
- Acetyl-CoA + 22 H+ + 8 Malonyl-CoA + 15 NADPH -> 8 CO2 + 9 CoA + 7 H2O + 15 NADP+ + Octadecenoate (n-C18:1) in the cytosol. B-ketoacyl synthetase (n-C18:1), encoded by WP_083098227.1 and WP_083098621.1.
- Acetyl-CoA + 19 H+ + 7 Malonyl-CoA + 13 NADPH -> 7 CO2 + 8 CoA + 6 H2O + Hexadecenoate (n-C16:1) + 13 NADP+ in the cytosol. B-ketoacyl synthetase (n-C16:1), encoded by WP_083098227.1 and WP_083098621.1.

Genes: WP_083098227.1, WP_083098621.1